Spermidine biosynthesis in Neisseria brasiliensis

Class: Amine and polyamine biosynthesis. Proteins placed by automatic annotation (unreviewed entries).

Sub-pathway: spermidine from putrescine
Step 1 of 1: spermidine synthase (EC 2.5.1.16). Genes: speE (GJU80_12020, A0A5Q3S501)
  S-adenosyl 3-(methylsulfanyl)propylamine + putrescine = S-methyl-5'-thioadenosine + spermidine + H(+) [RHEA:12721]
